One subsystem of 16bestgem Dictyota dichotoma MALE, a genome-scale metabolic model of Dictyota dichotoma: 6 reactions and 24 genes.

1. L-Alanine:2-oxoglutarate aminotransferase
   2-oxoglutarate + L-alanine ⇌ L-glutamate + pyruvate  (cytosol)
   Genes: (D_dichotoma_M_contig533_15881_1 and D_dichotoma_M_contig135_2641_1) or (D_dichotoma_M_contig533_15881_1) or (D_dichotoma_M_contig135_2641_1) or (D_dichotoma_M_contig3660_12291_1 and D_dichotoma_M_contig1754_5059_1)

2. L-Aspartate:2-oxoglutarate aminotransferase
   L-aspartate + 2-oxoglutarate ⇌ oxaloacetate + L-glutamate  (cytosol)
   Genes: (D_dichotoma_M_contig983_20480_1) or (D_dichotoma_M_contig3834_12714_1) or (D_dichotoma_M_contig202_6418_1) or (D_dichotoma_M_contig711_18018_1) or (D_dichotoma_M_contig2407_8239_1) or (D_dichotoma_M_contig76_18429_1)

3. phosphoenolpyruvate carboxykinase
   oxaloacetate + GTP ⇌ CO2 + phosphoenolpyruvate + GDP  (cytosol)
   Genes: (D_dichotoma_M_contig1410_3048_1) or (D_dichotoma_M_contig656_17497_1) or (D_dichotoma_M_contig763_18481_1)

4. ATP:pyruvate O2-phosphotransferase
   H+ + phosphoenolpyruvate + ADP → pyruvate + ATP  (cytosol)
   Genes: (D_dichotoma_M_contig259_8924_1) or (D_dichotoma_M_contig1367_2730_1) or (D_dichotoma_M_contig100_86_1) or (D_dichotoma_M_contig412_13454_1) or (D_dichotoma_M_contig2034_6498_1)

5. phosphoenolpyruvate carboxykinase
   oxaloacetate + ITP ⇌ CO2 + phosphoenolpyruvate + IDP  (cytosol)
   Genes: (D_dichotoma_M_contig656_17497_1) or (D_dichotoma_M_contig1410_3048_1) or (D_dichotoma_M_contig763_18481_1)

6. (S)-malate:NAD+ oxidoreductase
   (S)-malate + NAD+ ⇌ oxaloacetate + NADH + H+  (cytosol)
   Genes: (D_dichotoma_M_contig1457_3339_1) or (D_dichotoma_M_contig1599_4152_1) or (D_dichotoma_M_contig1459_3349_1) or (D_dichotoma_M_contig89_19663_1) or (D_dichotoma_M_contig7_17864_1) or (D_dichotoma_M_contig1599_4152_1 and D_dichotoma_M_contig89_19663_1) or (D_dichotoma_M_contig386_12782_1)

Genes: D_dichotoma_M_contig1410_3048_1, D_dichotoma_M_contig656_17497_1, D_dichotoma_M_contig763_18481_1, D_dichotoma_M_contig533_15881_1, D_dichotoma_M_contig135_2641_1, D_dichotoma_M_contig3660_12291_1, D_dichotoma_M_contig1754_5059_1, D_dichotoma_M_contig983_20480_1, D_dichotoma_M_contig3834_12714_1, D_dichotoma_M_contig202_6418_1, D_dichotoma_M_contig711_18018_1, D_dichotoma_M_contig2407_8239_1, D_dichotoma_M_contig76_18429_1, D_dichotoma_M_contig1457_3339_1, D_dichotoma_M_contig1599_4152_1, D_dichotoma_M_contig1459_3349_1, D_dichotoma_M_contig89_19663_1, D_dichotoma_M_contig7_17864_1, D_dichotoma_M_contig386_12782_1, D_dichotoma_M_contig259_8924_1, D_dichotoma_M_contig1367_2730_1, D_dichotoma_M_contig100_86_1, D_dichotoma_M_contig412_13454_1, D_dichotoma_M_contig2034_6498_1

Subsystem: anaerobic energy metabolism (invertebrates, cytosol)